# Vesicle trafficking > Golgi-ER retrograde trafficking > protein cargo receptor activities > cargo receptor (ERV-A)

Organism: Pisum sativum
Source: MapMan bin assignment (PLAZA 5.0)

Genes assigned to this bin (4):
Psat2g073440 Psat2g073480 Psat5g106800 Psat7g098520

Identifier: 22.2.2.1
Parent bin: Vesicle trafficking > Golgi-ER retrograde trafficking > protein cargo receptor activities
